Organism: Tolumonas auensis DSM 9187. Proteins placed by automatic annotation (unreviewed entries).

Sub-pathway: malonyl-CoA from acetyl-CoA
Step 1 of 1: biotin carboxylase (EC 6.3.4.14). Genes: Tola_2530 (C4LAE9)
  N(6)-biotinyl-L-lysyl-[protein] + hydrogencarbonate + ATP = N(6)-carboxybiotinyl-L-lysyl-[protein] + ADP + phosphate + H(+) [RHEA:13501]
Step 1 of 1: acetyl-CoA carboxytransferase (EC 2.1.3.15). Genes: accD (Tola_1568, C4LF12)
  N(6)-carboxybiotinyl-L-lysyl-[protein] + acetyl-CoA = N(6)-biotinyl-L-lysyl-[protein] + malonyl-CoA [RHEA:54728]

Pathway: malonyl-CoA biosynthesis (lipid metabolism) in Tolumonas auensis DSM 9187.
